DNA replication in Plantibacter flavus

Class: Genetic information processing. Proteins placed by automatic annotation (unreviewed entries).

Member: ribonucleoside-diphosphate reductase (EC 1.17.4.1). Genes: EDD42_1243 (A0A1S7B7T4), EDD42_1242 (A0A3N2C105)
  a 2'-deoxyribonucleoside 5'-diphosphate + [thioredoxin]-disulfide + H2O = a ribonucleoside 5'-diphosphate + [thioredoxin]-dithiol [RHEA:23252]
